A KEGG organism pathway
Organism: Piliocolobus tephrosceles (Ugandan red Colobus) (Eukaryotes > Animals > Mammals > Primates)
Projected from a reference pathway through KEGG orthologs, so not all of it need apply to this organism.

Reactions
  Phenylpyruvate <=> L-Phenylalanine. L-Phenylalanine + 2-Oxoglutarate <=> Phenylpyruvate + L-Glutamate (R00694, EC 2.6.1.1, 2.6.1.5). Catalysed by tyrosine aminotransferase: TAT (111541218); aspartate aminotransferase, cytoplasmic: GOT1 (111538782), GOT1L1 (111544171); aspartate aminotransferase, mitochondrial: 111533313, GOT2 (111541309).
  3-(4-Hydroxyphenyl)pyruvate <=> L-Tyrosine. L-Tyrosine + 2-Oxoglutarate <=> 3-(4-Hydroxyphenyl)pyruvate + L-Glutamate (R00734, EC 2.6.1.1, 2.6.1.5). Catalysed by tyrosine aminotransferase: TAT; aspartate aminotransferase, cytoplasmic: GOT1, GOT1L1; aspartate aminotransferase, mitochondrial: 111533313, GOT2.
  L-Phenylalanine => Phenylpyruvate. L-Phenylalanine + H2O + Oxygen <=> Phenylpyruvate + Ammonia + Hydrogen peroxide (R00689, EC 1.4.3.2). Catalysed by L-amino-acid oxidase: IL4I1 (111520078).
  L-Phenylalanine => L-Tyrosine. Tetrahydrobiopterin + L-Phenylalanine + Oxygen <=> Dihydrobiopterin + L-Tyrosine + H2O (R01795, EC 1.14.16.1). Catalysed by phenylalanine-4-hydroxylase: PAH (111524073).
  L-Tyrosine => 3-(4-Hydroxyphenyl)pyruvate. L-Tyrosine + H2O + Oxygen <=> 3-(4-Hydroxyphenyl)pyruvate + Ammonia + Hydrogen peroxide (R00729, EC 1.4.3.2). Catalysed by L-amino-acid oxidase: IL4I1.

The pathway described above: Phenylalanine, tyrosine and tryptophan biosynthesis - Piliocolobus tephrosceles (Ugandan red Colobus)
KEGG pathway pteh00400
Class: Metabolism > Amino acid metabolism
